Menaquinone biosynthesis in Lentilactobacillus parabuchneri

Class: Quinol/quinone metabolism. Proteins placed by automatic annotation (unreviewed entries).

Sub-pathway: menaquinol from 1,4-dihydroxy-2-naphthoate
Step 2 of 2: demethylmenaquinone methyltransferase (EC 2.1.1.163). Genes: menG (FAM23169_00647, A0A1X1FH67)
  a 2-demethylmenaquinol + S-adenosyl-L-methionine = a menaquinol + S-adenosyl-L-homocysteine + H(+) [RHEA:42640]

Not placed at a step:
Member: o-succinylbenzoate--CoA ligase (EC 6.2.1.26). Genes: menE (FAM23169_00608, A0A1X1FGF7)
  2-succinylbenzoate + ATP + CoA = 2-succinylbenzoyl-CoA + AMP + diphosphate [RHEA:17009]
Member: 1,4-dihydroxy-2-naphthoyl-CoA synthase (EC 4.1.3.36). Genes: menB (FAM23169_00609, A0A1X1FGD4)
  2-succinylbenzoyl-CoA + H(+) = 1,4-dihydroxy-2-naphthoyl-CoA + H2O [RHEA:26562]
